A KEGG organism pathway
Organism: Bartonella ancashensis (Prokaryotes > Bacteria > Alphaproteobacteria > Bartonella)
Projected from a reference pathway through KEGG orthologs, so not all of it need apply to this organism.

[Reaction sequence 1 (genes listed for only part of it)]
Step 1: GTP => 2,5-Diamino-6-(5-phospho-D-ribosylamino)pyrimidin-4(3H)-one. GTP + 4 H2O <=> Formate + 2,5-Diamino-6-(5-phospho-D-ribosylamino)pyrimidin-4(3H)-one + 2 Orthophosphate (R00425, EC 3.5.4.25). Catalysed by 3,4-dihydroxy 2-butanone 4-phosphate synthase / GTP cyclohydrolase II: PU02_1249.
Step 2: 2,5-Diamino-6-(5-phospho-D-ribosylamino)pyrimidin-4(3H)-one => 5-Amino-6-(5'-phosphoribosylamino)uracil. 2,5-Diamino-6-(5-phospho-D-ribosylamino)pyrimidin-4(3H)-one + H2O <=> 5-Amino-6-(5'-phosphoribosylamino)uracil + Ammonia (R03459, EC 3.5.4.26). Catalysed by diaminohydroxyphosphoribosylaminopyrimidine deaminase / 5-amino-6-(5-phosphoribosylamino)uracil reductase: PU02_1040.
Step 3: 5-Amino-6-(5'-phosphoribosylamino)uracil => 5-Amino-6-(5'-phospho-D-ribitylamino)uracil. 5-Amino-6-(5'-phospho-D-ribitylamino)uracil + NADP+ <=> 5-Amino-6-(5'-phosphoribosylamino)uracil + NADPH + H+ (R03458, EC 1.1.1.193). Catalysed by diaminohydroxyphosphoribosylaminopyrimidine deaminase / 5-amino-6-(5-phosphoribosylamino)uracil reductase: PU02_1040.
Step 4: 5-Amino-6-(5'-phospho-D-ribitylamino)uracil => 5-Amino-6-(1-D-ribitylamino)uracil. Reaction R07280. No gene is listed for this step.
Step 5: New starting compound: D-Ribulose 5-phosphate => L-3,4-Dihydroxybutan-2-one 4-phosphate. D-Ribulose 5-phosphate <=> L-3,4-Dihydroxybutan-2-one 4-phosphate + Formate (R07281, EC 4.1.99.12). Catalysed by 3,4-dihydroxy 2-butanone 4-phosphate synthase / GTP cyclohydrolase II: PU02_1249.
Step 6: 5-Amino-6-(1-D-ribitylamino)uracil + L-3,4-Dihydroxybutan-2-one 4-phosphate => 6,7-Dimethyl-8-(D-ribityl)lumazine. 5-Amino-6-(1-D-ribitylamino)uracil + L-3,4-Dihydroxybutan-2-one 4-phosphate <=> 6,7-Dimethyl-8-(D-ribityl)lumazine + 2 H2O + Orthophosphate (R04457, EC 2.5.1.78). Catalysed by 6,7-dimethyl-8-ribityllumazine synthase: PU02_1038.
Step 7: 6,7-Dimethyl-8-(D-ribityl)lumazine => Riboflavin. 2 6,7-Dimethyl-8-(D-ribityl)lumazine <=> Riboflavin + 5-Amino-6-(1-D-ribitylamino)uracil (R00066, EC 2.5.1.9). Catalysed by riboflavin synthase: PU02_1039.
Step 8: Riboflavin => FMN. ATP + Riboflavin <=> ADP + FMN (R00549, EC 2.7.1.26). Catalysed by riboflavin kinase / FMN adenylyltransferase: PU02_0174.
Step 9: FMN => FAD. ATP + FMN <=> Diphosphate + FAD (R00161, EC 2.7.7.2). Catalysed by riboflavin kinase / FMN adenylyltransferase: PU02_0174.

[Compounds on the reference map, across all species]
FAD; GTP; FMN; D-Ribulose 5-phosphate; Dimethylallyl diphosphate; Riboflavin; Ribitol; Reduced riboflavin; 5-Amino-6-(5'-phosphoribosylamino)uracil; 2,5-Diamino-6-(5-phospho-D-ribosylamino)pyrimidin-4(3H)-one; FADH2; Prenol; Lumichrome; Reduced FMN; Dimethylbenzimidazole; 6,7-Dimethyl-8-(D-ribityl)lumazine; 5-Amino-6-(5'-phospho-D-ribitylamino)uracil; 5-Amino-6-(1-D-ribitylamino)uracil; 7-Hydroxy-6-methyl-8-ribityllumazine; L-3,4-Dihydroxybutan-2-one 4-phosphate; 2-Amino-5-formylamino-6-(5-phospho-D-ribosylamino)pyrimidin-4(3H)-one; 2,5-Diamino-6-(5-phospho-D-ribitylamino)pyrimidin-4(3H)-one; Dimethylallyl phosphate; Prenylated FMNH2

This pathway is Riboflavin metabolism - Bartonella ancashensis.
KEGG pathway banc00740
Class: Metabolism > Metabolism of cofactors and vitamins

[Related pathways]
- Pentose phosphate pathway; Pentose and glucuronate interconversions; Purine metabolism; Porphyrin metabolism; Terpenoid backbone biosynthesis
